Butanoate metabolism in Vanderwaltozyma polyspora (strain ATCC 22028 / DSM 70294)
Subsystem of Path2Models BMID000000141755, a genome-scale metabolic model of Vanderwaltozyma polyspora (strain ATCC 22028 / DSM 70294). It holds 14 reactions and 18 genes.
The model assigns no subsystems; reactions are grouped by the KEGG pathway of their KEGG reaction, so a group may be only a fragment of its pathway. Arrows are two-way because the pipeline did not curate directions.

reaction | equation | compartment | EC | gene rule | PMID
Succinate:ubiquinone oxidoreductase | succinate(2-) + Ubiquinone <=> Ubiquinol + fumarate(2-) | intracellular | 1.3.5.1 | Kpol_1018p147 or Kpol_1024p21 or TIM18 [Kpol_1030p24] or Kpol_1070p4 or SDH2 [Kpol_388p3] or Kpol_543p66 | -
Butanoyl-CoA:oxygen 2-oxidoreductase | H(+) + crotonoyl-CoA(4-) + FADH2 <=> H(+) + butanoyl-CoA + FAD | intracellular | 1.3.3.6, 1.3.8.1, 1.3.8.7, 1.3.99.-, 1.3.99.2, 1.3.99.3 | POX1 [Kpol_1035p54] | -
Butanoyl-CoA:(acceptor) 2,3-oxidoreductase | H(+) + NADH(2-) + crotonoyl-CoA(4-) <=> butanoyl-CoA + NAD(+) | intracellular | 1.3.1.44, 1.3.8.1, 1.3.99.2 | POX1 [Kpol_1035p54] | -
Succinate-semialdehyde:NAD+ oxidoreductase | 2 H(+) + NADH(2-) + succinate(2-) <=> 4-oxobutanoate + H2O + NAD(+) | intracellular | 1.2.1.16, 1.2.1.24 | UGA2 [Kpol_1045p64] | -
(R,R)-Butane-2,3-diol:NAD+ oxidoreductase | H(+) + NADH(2-) + (R)-acetoin <=> (R,R)-butane-2,3-diol + NAD(+) | intracellular | 1.1.1.4 | Kpol_1049p18 | -
(R)-Acetoin:NAD+ oxidoreductase | H(+) + NADH(2-) + butane-2,3-dione <=> (R)-acetoin + NAD(+) | intracellular | 1.1.1.303, 1.1.1.4, 1.1.1.5 | Kpol_1049p18 | -
Succinate-semialdehyde:NADP+ oxidoreductase | 2 H(+) + succinate(2-) + NADPH <=> 4-oxobutanoate + H2O + NADP(+) | intracellular | 1.2.1.16, 1.2.1.79 | UGA2 [Kpol_1045p64] | -
4-aminobutanoate:2-oxoglutarate aminotransferase | 4-oxobutanoate + L-glutamate <=> 4-aminobutanoate + 2-oxoglutarate | intracellular | 2.6.1.19 | UGA1 [Kpol_1064p60] | -
4-aminobutyrate transaminase (pyruvate dependent) | 4-oxobutanoate + L-alanine zwitterion <=> 4-aminobutanoate + pyruvate | intracellular | 2.6.1.-, 2.6.1.96 | UGA1 [Kpol_1064p60] | -
pyruvate:pyruvate acetaldehydetransferase (decarboxylating) | H(+) + 2 pyruvate <=> CO(2) + 2-acetyllactate | intracellular | 2.2.1.6, 4.1.3.18 | ILV2 [Kpol_297p12] or ILV6 [Kpol_487p4] | -
pyruvate:ferredoxin 2-oxidoreductase (CoA-acetylating) | H(+) + CO(2) + reduced ferredoxin + acetyl-CoA(4-) <=> CoA + oxidized ferredoxin + pyruvate | intracellular | 1.2.7.-, 1.2.7.1 | LPD1 [Kpol_1011p13] or LAT1 [Kpol_1039p7] or PDA1 [Kpol_1052p41] or PDB1 [Kpol_534p45] | -
Acetyl-CoA:formate C-acetyltransferase | CoA + pyruvate <=> acetyl-CoA(4-) + formate | intracellular | 1.97.1.4, 2.3.1.54 | LPD1 [Kpol_1011p13] or LAT1 [Kpol_1039p7] or PDA1 [Kpol_1052p41] or PDB1 [Kpol_534p45] | -
Acetyl-CoA:acetyl-CoA C-acetyltransferase | CoA + acetoacetyl-CoA(4-) <=> 2 acetyl-CoA(4-) | intracellular | 2.3.1.16, 2.3.1.9 | ERG10 [Kpol_1007p15] | -
acetyl-CoA:acetoacetyl-CoA C-acetyltransferase (thioester-hydrolysing, carboxymethyl-forming) | H(+) + CoA + (3S)-3-hydroxy-3-methylglutaryl-CoA(5-) <=> acetoacetyl-CoA(4-) + H2O + acetyl-CoA(4-) | intracellular | 2.3.3.10, 4.1.3.5 | ERG13 [Kpol_541p22] | -

Genes: Kpol_1018p147, Kpol_1024p21, TIM18, Kpol_1070p4, SDH2, Kpol_543p66, POX1, ERG10, ERG13, UGA2, UGA1, ILV2, ILV6, Kpol_1049p18, LPD1, LAT1, PDA1, PDB1